MapMan bin: RNA processing > RNA homeostasis > Exosome complex
Species: Chenopodium quinoa
Database: MapMan bin assignment (MapMan store resource 546)
Identifier: 16.4.2
Parent bin: RNA processing > RNA homeostasis
Child terms with annotated genes: RNA processing > RNA homeostasis > Exosome complex > EXO9 core complex (22); RNA processing > RNA homeostasis > Exosome complex > associated co-factor activities (30)

RNA processing > RNA homeostasis > Exosome complex > EXO9 core complex (22):
aur62006990-ra aur62037770-ra aur62039868-ra aur62026038-ra aur62006496-ra aur62043392-ra aur62023617-ra aur62023504-ra aur62025039-ra aur62018231-ra aur62030968-ra aur62029701-ra aur62009295-ra aur62026913-ra aur62023015-ra aur62004701-ra aur62024448-ra aur62004446-ra aur62006497-ra aur62000636-ra aur62009329-ra aur62008215-ra

RNA processing > RNA homeostasis > Exosome complex > associated co-factor activities (30):
- aur62001703-ra
- aur62002941-ra
- aur62003736-ra
- aur62007748-ra
- aur62009047-ra
- aur62009458-ra
- aur62013386-ra
- aur62013435-ra
- aur62016565-ra
- aur62020615-ra
- aur62020712-ra
- aur62025026-ra
- aur62025837-ra
- aur62028012-ra
- aur62029381-ra
- aur62029876-ra
- aur62032457-ra
- aur62034287-ra
- aur62034752-ra
- aur62035192-ra
- aur62035829-ra
- aur62036068-ra
- aur62038435-ra
- aur62038537-ra
- aur62038818-ra
- aur62041131-ra
- aur62041184-ra
- aur62041890-ra
- aur62042533-ra
- aur62043055-ra
